Galactose metabolism in Myotis davidii

Class: Carbohydrate metabolism. Proteins placed by automatic annotation (unreviewed entries).

Member: UDP-glucose--hexose-1-phosphate uridylyltransferase (EC 2.7.7.12). Genes: MDA_GLEAN10021631 (L5M7K7)
  alpha-D-galactose 1-phosphate + UDP-alpha-D-glucose = alpha-D-glucose 1-phosphate + UDP-alpha-D-galactose [RHEA:13989]
Member: aldose 1-epimerase (EC 5.1.3.3). Genes: MDA_GLEAN10007340 (L5LMS5)
  alpha-D-galactose = beta-D-galactose [RHEA:28675]
